S-adenosylmethioninamine biosynthesis in Helicocarpus griseus UAMH5409

Class: Amine and polyamine biosynthesis. Proteins placed by automatic annotation (unreviewed entries).

Other members. Genes: AJ79_10040 (A0A2B7WFV8)
